L-arginine biosynthesis in Halovibrio salipaludis

Class: Amino-acid biosynthesis. Proteins placed by automatic annotation (unreviewed entries).

Sub-pathway: N(2)-acetyl-L-ornithine from L-glutamate
Step 1 of 4: amino-acid N-acetyltransferase (EC 2.3.1.1). Genes: argA (CK501_00970, A0A2A2FAY2)
  L-glutamate + acetyl-CoA = N-acetyl-L-glutamate + CoA + H(+) [RHEA:24292]
Step 1 of 4: amino-acid N-acetyltransferase (EC 2.3.1.1); glutamate N-acetyltransferase (EC 2.3.1.35). Genes: argJ (CK501_12080, A0A2A2F543)
  L-glutamate + acetyl-CoA = N-acetyl-L-glutamate + CoA + H(+) [RHEA:24292]
  N(2)-acetyl-L-ornithine + L-glutamate = N-acetyl-L-glutamate + L-ornithine [RHEA:15349]
Step 2 of 4: acetylglutamate kinase (EC 2.7.2.8). Genes: argB (CK501_00990, A0A2A2FAV9)
  N-acetyl-L-glutamate + ATP = N-acetyl-L-glutamyl 5-phosphate + ADP [RHEA:14629]
Step 3 of 4: N-acetyl-gamma-glutamyl-phosphate reductase (EC 1.2.1.38). Genes: argC (CK501_15375, A0A2A2EXS1)
  N-acetyl-L-glutamate 5-semialdehyde + phosphate + NADP(+) = N-acetyl-L-glutamyl 5-phosphate + NADPH + H(+) [RHEA:21588]
Step 4 of 4: acetylornithine transaminase (EC 2.6.1.11). Genes: argD (CK501_14925, A0A2A2EX60), argD (CK501_10420, A0A2A2F549)
  N(2)-acetyl-L-ornithine + 2-oxoglutarate = N-acetyl-L-glutamate 5-semialdehyde + L-glutamate [RHEA:18049]

Sub-pathway: carbamoyl phosphate from bicarbonate
Step 1 of 1: carbamoyl-phosphate synthase (glutamine-hydrolyzing) (EC 6.3.5.5). Genes: carA (CK501_14750, A0A2A2EZ50)
  hydrogencarbonate + L-glutamine + 2 ATP + H2O = carbamoyl phosphate + L-glutamate + 2 ADP + phosphate + 2 H(+) [RHEA:18633]
  L-glutamine + H2O = L-glutamate + NH4(+) [RHEA:15889]
Step 1 of 1: carbamoyl-phosphate synthase (glutamine-hydrolyzing) (EC 6.3.5.5); carbamoyl-phosphate synthase (ammonia) (EC 6.3.4.16). Genes: carB (CK501_14755, A0A2A2EZH5)
  hydrogencarbonate + L-glutamine + 2 ATP + H2O = carbamoyl phosphate + L-glutamate + 2 ADP + phosphate + 2 H(+) [RHEA:18633]
  hydrogencarbonate + NH4(+) + 2 ATP = carbamoyl phosphate + 2 ADP + phosphate + 2 H(+) [RHEA:18029]

Sub-pathway: L-arginine from L-ornithine and carbamoyl phosphate
Step 2 of 3: argininosuccinate synthase (EC 6.3.4.5). Genes: argG (CK501_09545, A0A2A2F7E2)
  L-citrulline + L-aspartate + ATP = 2-(N(omega)-L-arginino)succinate + AMP + diphosphate + H(+) [RHEA:10932]
Step 3 of 3: argininosuccinate lyase (EC 4.3.2.1). Genes: argH (CK501_03690, A0A2A2FBC4)
  2-(N(omega)-L-arginino)succinate = fumarate + L-arginine [RHEA:24020]
